Organism: Micromonospora arborensis. Proteins placed by automatic annotation (unreviewed entries).

Sub-pathway: glycine from L-serine
Step 1 of 1: glycine hydroxymethyltransferase (EC 2.1.2.1). Genes: glyA (C7C45_26780, A0A318NH86), glyA (C7C45_00655, A0A318NR43)
  (6R)-5,10-methylene-5,6,7,8-tetrahydrofolate + glycine + H2O = (6S)-5,6,7,8-tetrahydrofolate + L-serine [RHEA:15481]

Pathway: glycine biosynthesis (amino-acid biosynthesis) in Micromonospora arborensis.
